L-kynurenine degradation in Nocardioides mangrovicus

Class: Amino-acid degradation. Proteins placed by automatic annotation (unreviewed entries).

Sub-pathway: L-alanine and anthranilate from L-kynurenine
Step 1 of 1: kynureninase (EC 3.7.1.3). Genes: kynU (D9V37_09250, A0A3L8P4H7)
  3-hydroxy-L-kynurenine + H2O = 3-hydroxyanthranilate + L-alanine + H(+) [RHEA:25143]
  L-kynurenine + H2O = anthranilate + L-alanine + H(+) [RHEA:16813]
